Protoporphyrin-IX biosynthesis in Acaryochloris marina MBIC11017

Class: Porphyrin-containing compound metabolism. Proteins placed by automatic annotation (unreviewed entries).

Sub-pathway: coproporphyrinogen-III from 5-aminolevulinate
Step 1 of 4: porphobilinogen synthase (EC 4.2.1.24). Genes: hemB (AM1_4803, B0C2I4), hemB (AM1_3071, B0CDJ8)
  2 5-aminolevulinate = porphobilinogen + 2 H2O + H(+) [RHEA:24064]
Step 2 of 4: hydroxymethylbilane synthase (EC 2.5.1.61). Genes: hemC (AM1_3944, B0C8A9)
  4 porphobilinogen + H2O = hydroxymethylbilane + 4 NH4(+) [RHEA:13185]
Step 4 of 4: uroporphyrinogen decarboxylase (EC 4.1.1.37). Genes: hemE (AM1_6351, B0C8L9)
  uroporphyrinogen III + 4 H(+) = coproporphyrinogen III + 4 CO2 [RHEA:19865]

Sub-pathway: protoporphyrinogen-IX from coproporphyrinogen-III (AdoMet route)
Step 1 of 1: coproporphyrinogen dehydrogenase (EC 1.3.98.3). Genes: hemN (AM1_0467, B0CB33)
  coproporphyrinogen III + 2 S-adenosyl-L-methionine = protoporphyrinogen IX + 2 5'-deoxyadenosine + 2 L-methionine + 2 CO2 [RHEA:15425]

Sub-pathway: protoporphyrinogen-IX from coproporphyrinogen-III (O2 route)
Step 1 of 1: coproporphyrinogen oxidase (EC 1.3.3.3). Genes: hemF (AM1_0615, B0CD73)
  coproporphyrinogen III + O2 + 2 H(+) = protoporphyrinogen IX + 2 CO2 + 2 H2O [RHEA:18257]

Sub-pathway: protoporphyrin-IX from protoporphyrinogen-IX
Step 1 of 1. Genes: AM1_2801 (B0C9C0)
  protoporphyrinogen IX + 3 A = protoporphyrin IX + 3 AH2 [RHEA:62000]
